# Cell wall organisation > lignin > monolignol conjugation and polymerization > lignin peroxidase

Organism: Quercus lobata
Source: MapMan bin assignment (PLAZA 5.0)

Genes assigned to this bin (4):
- LOC115950942 (peroxidase 72-like)
- LOC115974404 (peroxidase 9-like)
- LOC115977912 (peroxidase 9-like)
- LOC115986822 (peroxidase 9-like)

Identifier: 21.6.2.3
Parent bin: Cell wall organisation > lignin > monolignol conjugation and polymerization
